Prephenate biosynthesis in Oceanobacillus iheyensis HTE831

Class: Metabolic intermediate biosynthesis. Proteins placed by automatic annotation (unreviewed entries).

Sub-pathway: prephenate from chorismate
Step 1 of 1: chorismate mutase (EC 5.4.99.5). Genes: aroH (Q8EQB8)
  chorismate = prephenate [RHEA:13897]
